Complex: Predicted complex OTUB1-RNF25-UBE2D2-UBE2D3 and others
Organism: Homo sapiens
Complex Portal accession: CPX-22104

Components:
UBE2D3 (Ubiquitin-conjugating enzyme E2 D3, UniProt P61077)
UBE2D2 (Ubiquitin-conjugating enzyme E2 D2, UniProt P62837)
RNF25 (E3 ubiquitin-protein ligase RNF25, UniProt Q96BH1)
OTUB1 (Ubiquitin thioesterase OTUB1, UniProt Q96FW1)
UBE2E2 (Ubiquitin-conjugating enzyme E2 E2, UniProt Q96LR5)
UBE2D4 (Ubiquitin-conjugating enzyme E2 D4, UniProt Q9Y2X8)

hu.MAP: huMAP3_08202.1
Evidence: machine learning method evidence used in automatic assertion (ECO:0008004)